Organism: Rohdeia mirabilis. Proteins placed by automatic annotation (unreviewed entries).

Sub-pathway: L-homocysteine from S-adenosyl-L-homocysteine
Step 1 of 1: adenosylhomocysteinase (EC 3.13.2.1). Genes: ahcY (Pla163_21720, A0A518D0M5)
  S-adenosyl-L-homocysteine + H2O = L-homocysteine + adenosine [RHEA:21708]

Pathway: L-homocysteine biosynthesis (amino-acid biosynthesis) in Rohdeia mirabilis.
